L-histidine biosynthesis in Rodentibacter genomosp. 1

Class: Amino-acid biosynthesis. Proteins placed by automatic annotation (unreviewed entries).

Sub-pathway: L-histidine from 5-phospho-alpha-D-ribose 1-diphosphate
Step 1 of 9: ATP phosphoribosyltransferase (EC 2.4.2.17). Genes: hisG (BKK54_04465, A0A1V3J6S1)
  1-(5-phospho-beta-D-ribosyl)-ATP + diphosphate = 5-phospho-alpha-D-ribose 1-diphosphate + ATP [RHEA:18473]
Step 3 of 9: phosphoribosyl-AMP cyclohydrolase (EC 3.5.4.19); phosphoribosyl-ATP diphosphatase (EC 3.6.1.31). Genes: hisI (BKK54_04515, A0A1V3J729)
  1-(5-phospho-beta-D-ribosyl)-5'-AMP + H2O = 1-(5-phospho-beta-D-ribosyl)-5-[(5-phospho-beta-D-ribosylamino)methylideneamino]imidazole-4-carboxamide [RHEA:20049]
  1-(5-phospho-beta-D-ribosyl)-ATP + H2O = 1-(5-phospho-beta-D-ribosyl)-5'-AMP + diphosphate + H(+) [RHEA:22828]
Step 4 of 9: 1-(5-phosphoribosyl)-5-[(5-phosphoribosylamino)methylideneamino]imidazole-4-carboxamide isomerase (EC 5.3.1.16). Genes: hisA (BKK54_04500, A0A1V3J7B2)
  1-(5-phospho-beta-D-ribosyl)-5-[(5-phospho-beta-D-ribosylamino)methylideneamino]imidazole-4-carboxamide = 5-[(5-phospho-1-deoxy-D-ribulos-1-ylimino)methylamino]-1-(5-phospho-beta-D-ribosyl)imidazole-4-carboxamide [RHEA:15469]
Step 5 of 9: imidazole glycerol-phosphate synthase (EC 4.3.2.10). Genes: hisF (BKK54_04505, A0A1V3J6S7)
  5-[(5-phospho-1-deoxy-D-ribulos-1-ylimino)methylamino]-1-(5-phospho-beta-D-ribosyl)imidazole-4-carboxamide + L-glutamine = D-erythro-1-(imidazol-4-yl)glycerol 3-phosphate + 5-amino-1-(5-phospho-beta-D-ribosyl)imidazole-4-carboxamide + L-glutamate + H(+) [RHEA:24793]
Step 5 of 9: imidazole glycerol-phosphate synthase (EC 4.3.2.10); glutaminase (EC 3.5.1.2). Genes: hisH (BKK54_04490, A0A1V3J785)
  5-[(5-phospho-1-deoxy-D-ribulos-1-ylimino)methylamino]-1-(5-phospho-beta-D-ribosyl)imidazole-4-carboxamide + L-glutamine = D-erythro-1-(imidazol-4-yl)glycerol 3-phosphate + 5-amino-1-(5-phospho-beta-D-ribosyl)imidazole-4-carboxamide + L-glutamate + H(+) [RHEA:24793]
  L-glutamine + H2O = L-glutamate + NH4(+) [RHEA:15889]
Step 6 of 9: imidazoleglycerol-phosphate dehydratase (EC 4.2.1.19); histidinol-phosphatase (EC 3.1.3.15). Genes: hisB (BKK54_04480, A0A1V3J6S9)
  D-erythro-1-(imidazol-4-yl)glycerol 3-phosphate = 3-(imidazol-4-yl)-2-oxopropyl phosphate + H2O [RHEA:11040]
  L-histidinol phosphate + H2O = L-histidinol + phosphate [RHEA:14465]
Step 7 of 9: histidinol-phosphate transaminase (EC 2.6.1.9). Genes: hisC (BKK54_04475, A0A1V3J6U3), hisC (BKK54_02195, A0A1V3J985)
  L-histidinol phosphate + 2-oxoglutarate = 3-(imidazol-4-yl)-2-oxopropyl phosphate + L-glutamate [RHEA:23744]
Step 9 of 9: histidinol dehydrogenase (EC 1.1.1.23). Genes: hisD (BKK54_04470, A0A1V3J7A9)
  L-histidinol + 2 NAD(+) + H2O = L-histidine + 2 NADH + 3 H(+) [RHEA:20641]
